Protoporphyrin-IX biosynthesis in Ignatzschineria ureiclastica

Class: Porphyrin-containing compound metabolism. Proteins placed by automatic annotation (unreviewed entries).

Sub-pathway: 5-aminolevulinate from L-glutamyl-tRNA(Glu)
Step 1 of 2: glutamyl-tRNA reductase (EC 1.2.1.70). Genes: hemA (DC083_05560, A0A2U2AFB6)
  (S)-4-amino-5-oxopentanoate + tRNA(Glu) + NADP(+) = L-glutamyl-tRNA(Glu) + NADPH + H(+) [RHEA:12344]
Step 2 of 2: glutamate-1-semialdehyde 2,1-aminomutase (EC 5.4.3.8). Genes: hemL (DC083_01060, A0A2U2AGN2)
  (S)-4-amino-5-oxopentanoate = 5-aminolevulinate [RHEA:14265]

Sub-pathway: coproporphyrinogen-III from 5-aminolevulinate
Step 1 of 4: porphobilinogen synthase (EC 4.2.1.24). Genes: DC083_04145 (A0A2U2AEU1)
  2 5-aminolevulinate = porphobilinogen + 2 H2O + H(+) [RHEA:24064]
Step 2 of 4: hydroxymethylbilane synthase (EC 2.5.1.61). Genes: hemC (DC083_05220, A0A2U2AF58)
  4 porphobilinogen + H2O = hydroxymethylbilane + 4 NH4(+) [RHEA:13185]
Step 4 of 4: uroporphyrinogen decarboxylase (EC 4.1.1.37). Genes: hemE (DC083_02460, A0A2U2AHD3)
  uroporphyrinogen III + 4 H(+) = coproporphyrinogen III + 4 CO2 [RHEA:19865]

Sub-pathway: protoporphyrinogen-IX from coproporphyrinogen-III (AdoMet route)
Step 1 of 1: coproporphyrinogen dehydrogenase (EC 1.3.98.3). Genes: hemN (DC083_09020, A0A2U2ACQ7)
  coproporphyrinogen III + 2 S-adenosyl-L-methionine = protoporphyrinogen IX + 2 5'-deoxyadenosine + 2 L-methionine + 2 CO2 [RHEA:15425]

Sub-pathway: protoporphyrin-IX from protoporphyrinogen-IX
Step 1 of 1. Genes: hemJ (DC083_07715, A0A2U2AE87)
  protoporphyrinogen IX + 3 A = protoporphyrin IX + 3 AH2 [RHEA:62000]
